Organism: Actinacidiphila bryophytorum DS3, genome GCF_024927965.1 (Actinomycetota); 3 of 6 orthologous groups of one pathway present.

- PpsA, Phosphoenolpyruvate synthase/pyruvate phosphate dikinase (COG0574; EC 2.7.9.1;EC 2.7.9.2): NYE86_RS07290 (WP_259442726.1, 930 aa), NYE86_RS20860 (WP_259440238.1, 364 aa)
- PckG, Phosphoenolpyruvate carboxykinase, GTP-dependent (COG1274; EC 4.1.1.32): NYE86_RS30110 (WP_259441721.1, 603 aa)
- SuhB, Archaeal fructose-1,6-bisphosphatase (COG0483; EC 3.1.3.11): NYE86_RS25495 (WP_259441009.1, 274 aa), NYE86_RS28310 (WP_259441435.1, 263 aa), NYE86_RS29050 (WP_259441553.1, 265 aa)
Not found in this genome: PckA (COG1866), Fbp (COG0158), FbpC (COG3855)

Pathway or system: Gluconeogenesis.
